Organism: Oryza brachyantha
Source: MapMan bin assignment (PLAZA 5.0)

Genes assigned to this bin (1):
- LOC102720344 (protein HGV2)

MapMan bin: Chromatin organisation > histone chaperone activities > histone chaperone (NASP)
Identifier: 12.2.5
Parent bin: Chromatin organisation > histone chaperone activities
